Glycosphingolipid biosynthesis - ganglio series - Harpia harpyja (harpy eagle)
KEGG pathway hhar00604
Organism: Harpia harpyja (harpy eagle) (Eukaryotes > Animals > Birds > Accipitriformes)
Projected from a reference pathway through KEGG orthologs, so not all of it need apply to this organism.
Only part of this genome's gene assignments is listed here.
Class: Metabolism > Glycan biosynthesis and metabolism

## Glycosphingolipid biosynthesis, ganglio series, LacCer => GT3 (module M00069, complete in this genome)
1) Lactosylceramide => GM3. CMP-N-acetylneuraminate + Lactosylceramide <=> CMP + GM3 (R05937, EC 2.4.3.9). Catalysed by lactosylceramide alpha-2,3-sialyltransferase (sialyltransferase 9): ST3GAL5 (128138954).
2) GM3 => GD3. CMP-N-acetylneuraminate + GM3 <=> CMP + GD3 (R05940, EC 2.4.3.8). Catalysed by alpha-N-acetylneuraminate alpha-2,8-sialyltransferase (sialyltransferase 8A): ST8SIA1 (128142937).
3) GD3 => GT3. CMP-N-acetylneuraminate + GD3 <=> CMP + GT3 (R05947, EC 2.4.3.8). Catalysed by alpha-N-acetyl-neuraminate alpha-2,8-sialyltransferase (sialyltransferase 8E): ST8SIA5 (128137571); alpha-N-acetylneuraminate alpha-2,8-sialyltransferase (sialyltransferase 8A): ST8SIA1.

## Further reactions
- Asialo-GM1 => GM1b. CMP-N-acetylneuraminate + Asialo-GM1 <=> CMP + GM1b (R05957, EC 2.4.3.2). Catalysed by beta-galactoside alpha-2,3-sialyltransferase (sialyltransferase 4A): ST3GAL1 (128141990); beta-galactoside alpha-2,3-sialyltransferase (sialyltransferase 4B): ST3GAL2 (128145445).
- GM1b => GD1c. CMP-N-acetylneuraminate + GM1b <=> CMP + GD1c (R05958). Catalysed by alpha-N-acetyl-neuraminate alpha-2,8-sialyltransferase (sialyltransferase 8E): ST8SIA5.
- GM1b => GD1a. CMP-N-acetylneuraminate + GM1b <=> CMP + GD1a (R05959, EC 2.4.3.7). Catalysed by N-acetylgalactosaminide alpha-2,6-sialyltransferase (sialyltransferase 7C): ST6GALNAC3 (128147649); N-acetylgalactosaminide alpha-2,6-sialyltransferase (sialyltransferase 7D): ST6GALNAC4 (128154506); N-acetylgalactosaminide alpha-2,6-sialyltransferase (sialyltransferase 7E): ST6GALNAC5 (128147683); N-acetylgalactosaminide alpha-2,6-sialyltransferase (sialyltransferase 7F): ST6GALNAC6 (128154507).
- GM1 => GD1a. CMP-N-acetylneuraminate + GM1 <=> CMP + GD1a (R05942, EC 2.4.3.2). Catalysed by beta-galactoside alpha-2,3-sialyltransferase (sialyltransferase 4A): ST3GAL1; beta-galactoside alpha-2,3-sialyltransferase (sialyltransferase 4B): ST3GAL2.
- GD1a => GT1a. CMP-N-acetylneuraminate + GD1a <=> CMP + GT1a (R05943, EC 2.4.3.-). Catalysed by alpha-N-acetyl-neuraminate alpha-2,8-sialyltransferase (sialyltransferase 8E): ST8SIA5.
- GD1a => GT1aalpha. CMP-N-acetylneuraminate + GD1a <=> CMP + GT1aalpha (R05945). Catalysed by N-acetylgalactosaminide alpha-2,6-sialyltransferase (sialyltransferase 7F): ST6GALNAC6.
- GM1 => GM2. GM1 + H2O <=> GM2 + D-Galactose (R06010, EC 3.2.1.23). Catalysed by beta-galactosidase: GLB1 (128144754).
- GM2 => GM3. GM2 + H2O <=> GM3 + N-Acetyl-D-galactosamine (R06004, EC 3.2.1.52). Catalysed by hexosaminidase: HEXB (128136344), HEXA (128151159).
- GD1b => GT1b. CMP-N-acetylneuraminate + GD1b <=> CMP + GT1b (R05949, EC 2.4.3.2). Catalysed by beta-galactoside alpha-2,3-sialyltransferase (sialyltransferase 4A): ST3GAL1; beta-galactoside alpha-2,3-sialyltransferase (sialyltransferase 4B): ST3GAL2.
- GT1b => GQ1b. CMP-N-acetylneuraminate + GT1b <=> CMP + GQ1b (R05950, EC 2.4.99.-). Catalysed by alpha-N-acetyl-neuraminate alpha-2,8-sialyltransferase (sialyltransferase 8E): ST8SIA5.
- GT1b => GQ1balpha. CMP-N-acetylneuraminate + GT1b <=> CMP + GQ1balpha (R05951). Catalysed by N-acetylgalactosaminide alpha-2,6-sialyltransferase (sialyltransferase 7F): ST6GALNAC6.

## Other genes on the map
- SLC33A1 (128149131): MFS transporter, PAT family, solute carrier family 33 (acetyl-CoA transportor), member 1 [K03372; EC 2.3.1.-]

## Modules complete in this genome
- Glycosphingolipid biosynthesis, ganglio series, LacCer => GT3 (M00069)
